Organism: Rhabdonatronobacter sediminivivens. Proteins placed by automatic annotation (unreviewed entries).

Sub-pathway: D-glyceraldehyde 3-phosphate and glycerone phosphate from D-glucose
Step 2 of 4: glucose-6-phosphate isomerase (EC 5.3.1.9). Genes: pgi (HUK65_06670, A0A7Z0HYM2)
  alpha-D-glucose 6-phosphate = beta-D-fructose 6-phosphate [RHEA:11816]

Sub-pathway: D-glyceraldehyde 3-phosphate from glycerone phosphate
Step 1 of 1: triose-phosphate isomerase (EC 5.3.1.1). Genes: tpiA (HUK65_12085, A0A7Z0KYK4)
  D-glyceraldehyde 3-phosphate = dihydroxyacetone phosphate [RHEA:18585]

Sub-pathway: pyruvate from D-glyceraldehyde 3-phosphate
Step 2 of 5: phosphoglycerate kinase (EC 2.7.2.3). Genes: pgk (HUK65_05030, A0A7Z0KXC9)
  (2R)-3-phosphoglycerate + ATP = (2R)-3-phospho-glyceroyl phosphate + ADP [RHEA:14801]
Step 3 of 5: phosphoglycerate mutase (2,3-diphosphoglycerate-dependent) (EC 5.4.2.11); phosphoglycerate mutase (2,3-diphosphoglycerate-independent) (EC 5.4.2.12). Genes: gpmI (HUK65_07060, A0A7Z0HZJ2)
  (2R)-2-phosphoglycerate = (2R)-3-phosphoglycerate [RHEA:15901]
Step 4 of 5: phosphopyruvate hydratase (EC 4.2.1.11). Genes: eno (HUK65_03130, A0A7Z0HXP3)
  (2R)-2-phosphoglycerate = phosphoenolpyruvate + H2O [RHEA:10164]
Step 5 of 5: pyruvate kinase (EC 2.7.1.40). Genes: pyk (HUK65_11390, A0A7Z0KYV7)
  pyruvate + ATP = phosphoenolpyruvate + ADP + H(+) [RHEA:18157]

Pathway: glycolysis (carbohydrate degradation) in Rhabdonatronobacter sediminivivens.
